Organism: Homo sapiens

Components:
- CABP2 (Calcium-binding protein 2, UniProt Q9NPB3)
- CABP1 (Calcium-binding protein 1, UniProt Q9NZU7)
- SIX4 (Homeobox protein SIX4, UniProt Q9UIU6)

hu.MAP: huMAP3_12092.1
Evidence: machine learning method evidence used in automatic assertion (ECO:0008004)

Complex: Predicted complex CABP1-CABP2-SIX4
Complex Portal accession: CPX-13591